Organism: Vigna angularis var. angularis. Proteins placed by automatic annotation (unreviewed entries).

Member: 3-oxo-5alpha-steroid 4-dehydrogenase (NADP(+)) (EC 1.3.1.22). Genes: Vigan.04G148500 (VIGAN_04148500, A0A0S3RUE5)
  a 3-oxo-5alpha-steroid + NADP(+) = a 3-oxo-Delta(4)-steroid + NADPH + H(+) [RHEA:54384]

Pathway: brassinosteroid biosynthesis (plant hormone biosynthesis) in Vigna angularis var. angularis.
